Heme O biosynthesis in Fuerstiella marisgermanici

Class: Porphyrin-containing compound metabolism. Proteins placed by automatic annotation (unreviewed entries).

Sub-pathway: heme O from protoheme
Step 1 of 1: heme o synthase (EC 2.5.1.141). Genes: ctaB (Fuma_03683, A0A1P8WJ24)
  heme b + (2E,6E)-farnesyl diphosphate + H2O = Fe(II)-heme o + diphosphate [RHEA:28070]
